Terpenoid backbone biosynthesis - Neoarius graeffei (lesser salmon catfish)
KEGG pathway ngra00900
Organism: Neoarius graeffei (lesser salmon catfish) (Eukaryotes > Animals > Fishes > Siluriformes)
Projected from a reference pathway through KEGG orthologs, so not all of it need apply to this organism.
Class: Metabolism > Metabolism of terpenoids and polyketides

C5 isoprenoid biosynthesis, mevalonate pathway (module M00095, complete in this genome)
1) Acetyl-CoA <=> Acetoacetyl-CoA. 2 Acetyl-CoA <=> CoA + Acetoacetyl-CoA (R00238, EC 2.3.1.9). Catalysed by acetyl-CoA C-acetyltransferase: acat1 (132873733), acat2 (132883873).
2) Acetoacetyl-CoA + Acetyl-CoA => (S)-3-Hydroxy-3-methylglutaryl-CoA. (S)-3-Hydroxy-3-methylglutaryl-CoA + CoA <=> Acetyl-CoA + H2O + Acetoacetyl-CoA (R01978, EC 2.3.3.10). Catalysed by hydroxymethylglutaryl-CoA synthase: hmgcs1 (132873012).
3) (S)-3-Hydroxy-3-methylglutaryl-CoA => (R)-Mevalonate. (R)-Mevalonate + CoA + 2 NADP+ <=> (S)-3-Hydroxy-3-methylglutaryl-CoA + 2 NADPH + 2 H+ (R02082, EC 1.1.1.34). Catalysed by hydroxymethylglutaryl-CoA reductase (NADPH): hmgcra (132872773), hmgcrb (132895141).
4) (R)-Mevalonate => (R)-5-Phosphomevalonate. ATP + (R)-Mevalonate <=> ADP + (R)-5-Phosphomevalonate (R02245, EC 2.7.1.36). Catalysed by mevalonate kinase: mvk (132872772).
5) (R)-5-Phosphomevalonate => (R)-5-Diphosphomevalonate. ATP + (R)-5-Phosphomevalonate <=> ADP + (R)-5-Diphosphomevalonate (R03245, EC 2.7.4.2). Catalysed by phosphomevalonate kinase: pmvk (132871497).
6) (R)-5-Diphosphomevalonate => Isopentenyl diphosphate. ATP + (R)-5-Diphosphomevalonate <=> ADP + Orthophosphate + Isopentenyl diphosphate + CO2 (R01121, EC 4.1.1.33). Catalysed by diphosphomevalonate decarboxylase: mvda (132887356).
7) Isopentenyl diphosphate <=> Dimethylallyl diphosphate (R01123, EC 5.3.3.2). Catalysed by isopentenyl-diphosphate Delta-isomerase: idi1 (132887125).

C10-C20 isoprenoid biosynthesis, non-plant eukaryotes (module M00367, complete in this genome)
1) Dimethylallyl diphosphate + Isopentenyl diphosphate => Geranyl diphosphate. Dimethylallyl diphosphate + Isopentenyl diphosphate <=> Diphosphate + Geranyl diphosphate (R01658, EC 2.5.1.1). Catalysed by farnesyl diphosphate synthase: fdps (132886716); geranylgeranyl diphosphate synthase, type III: 132888590, 132889222.
2) Geranyl diphosphate + Isopentenyl diphosphate => trans,trans-Farnesyl diphosphate. Geranyl diphosphate + Isopentenyl diphosphate <=> Diphosphate + trans,trans-Farnesyl diphosphate (R02003, EC 2.5.1.10). Catalysed by farnesyl diphosphate synthase: fdps; geranylgeranyl diphosphate synthase, type III: 132888590, 132889222.
3) trans,trans-Farnesyl diphosphate + Isopentenyl diphosphate => Geranylgeranyl diphosphate. trans,trans-Farnesyl diphosphate + Isopentenyl diphosphate <=> Diphosphate + Geranylgeranyl diphosphate (R02061, EC 2.5.1.29). Catalysed by geranylgeranyl diphosphate synthase, type III: 132888590, 132889222.

Further reactions
trans,trans-Farnesyl diphosphate => ditrans,polycis-Polyprenyl diphosphate. trans,trans-Farnesyl diphosphate + n Isopentenyl diphosphate <=> ditrans,polycis-Polyprenyl diphosphate + n Diphosphate (R05556, EC 2.5.1.87). Catalysed by ditrans,polycis-polyprenyl diphosphate synthase: dhdds (132867423); dehydrodolichyl diphosphate syntase complex subunit NUS1: nus1 (132883155).
trans,trans-Farnesyl diphosphate => all-trans-Decaprenyl diphosphate. trans,trans-Farnesyl diphosphate + 7 Isopentenyl diphosphate <=> all-trans-Decaprenyl diphosphate + 7 Diphosphate (R09249, EC 2.5.1.91). Catalysed by decaprenyl-diphosphate synthase subunit 1: pdss1 (132887137); decaprenyl-diphosphate synthase subunit 2: pdss2 (132889046).
trans,trans-Farnesyl diphosphate => S-Farnesyl protein. trans,trans-Farnesyl diphosphate + Protein-cysteine <=> S-Farnesyl protein + Diphosphate (R09844, EC 2.5.1.58). Catalysed by protein farnesyltransferase subunit beta: fntb (132883117); protein farnesyltransferase/geranylgeranyltransferase type-1 subunit alpha: fnta (132890727).
S-Farnesyl protein => Protein C-terminal S-farnesyl-L-cysteine. S-Farnesyl protein + H2O <=> Protein C-terminal S-farnesyl-L-cysteine + Peptide (R09845, EC 3.4.24.84). Catalysed by STE24 endopeptidase: zmpste24 (132894097); intramembrane prenyl-peptidase: rce1a (132894187).
Protein C-terminal S-farnesyl-L-cysteine => Protein C-terminal S-farnesyl-L-cysteine methyl ester. S-Adenosyl-L-methionine + Protein C-terminal S-farnesyl-L-cysteine <=> S-Adenosyl-L-homocysteine + Protein C-terminal S-farnesyl-L-cysteine methyl ester (R04496, EC 2.1.1.100). Catalysed by protein-S-isoprenylcysteine O-methyltransferase: icmt (132897001).
Farnesylcysteine => 2-trans,6-trans-Farnesal. Farnesylcysteine + Oxygen + H2O <=> 2-trans,6-trans-Farnesal + L-Cysteine + Hydrogen peroxide (R09562, EC 1.8.3.5, 1.8.3.6). Catalysed by prenylcysteine oxidase / farnesylcysteine lyase: pcyox1 (132873881).

Modules complete in this genome
C10-C20 isoprenoid biosynthesis, non-plant eukaryotes (M00367)
C5 isoprenoid biosynthesis, mevalonate pathway (M00095)
